Cutin, suberine and wax biosynthesis - Mycobacteroides abscessus subsp. massiliense CCUG 48898 = JCM 15300
KEGG pathway mabl00073
Organism: Mycobacteroides abscessus subsp. massiliense CCUG 48898 = JCM 15300 (Prokaryotes > Bacteria > Actinomycetota > Mycobacteroides)
Projected from a reference pathway through KEGG orthologs, so not all of it need apply to this organism.
Class: Metabolism > Lipid metabolism

## Reactions
- Long-chain acyl-CoA + Primary alcohol => Wax ester. Long-chain acyl-CoA + Long-chain alcohol <=> CoA + Wax ester (R13459, EC 2.3.1.75). Catalysed by wax synthase / diacylglycerol O-acyltransferase: MMASJCM_0493, MMASJCM_1927, MMASJCM_3573, MMASJCM_4048, MMASJCM_4599.
- Long-chain acyl-CoA => Long-chain alcohol. Long-chain acyl-CoA + 2 NADPH + 2 H+ <=> Long-chain alcohol + 2 NADP+ + CoA (R10104, EC 1.2.1.84). Catalysed by alcohol-forming fatty acyl-CoA reductase: MMASJCM_3709.
